One subsystem of Path2Models BMID000000141781, a genome-scale metabolic model of Burkholderia sp. (strain CCGE1002): 7 reactions and 5 genes.
The model assigns no subsystems; reactions are grouped by the KEGG pathway of their KEGG reaction, so a group may be only a fragment of its pathway. Arrows are two-way because the pipeline did not curate directions.

- H2O + 3-Hydroxy-5,9,17-trioxo-4,5:9,10-disecoandrosta-1(10),2-dien-4-oate ⇌ H(+) + 2-Hydroxy-cis-hex-2,4-dienoate + 9,17-dioxo-1,2,3,4,10,19-hexanorandrostan-5-oate in the intracellular. 4,5:9,10-diseco-3-hydroxy-5,9,17-trioxoandrosta-1(10),2-diene-4-oate hydrolase ( (2Z,4Z)-2-hydroxyhexa-2,4-dienoate-forming) (EC 3.7.1.17), no gene assigned.
- H(+) + 3-Hydroxy-5,9,17-trioxo-4,5:9,10-disecoandrosta-1(10),2-dien-4-oate ⇌ 3,4-dihydroxy-9,10-secoandrosta-1,3,5(10)-triene-9,17-dione + dioxygen in the intracellular. 3,4-Dihydroxy-9,10-secoandrosta-1,3,5(10)-triene-9,17-dione:oxygen 4,5-oxidoreductase (decyclizing) (EC 1.13.11.25), no gene assigned.
- H(+) + H2O + 3,4-dihydroxy-9,10-secoandrosta-1,3,5(10)-triene-9,17-dione + flavin mononucleotide ⇌ FMNH2 + dioxygen + 3-hydroxy-9,10-secoandrosta-1,3,5(10)-triene-9,17-dione in the intracellular. 3-hydroxy-9,10-secoandrosta-1,3,5(10)-triene-9,17-dione,FMNH2:oxygen oxidoreductase (EC 1.14.14.12), encoded by BC1002_4695 or MetaCyc_GJ7J_4775_MONOMER.
- 3-hydroxy-9,10-secoandrosta-1,3,5(10)-triene-9,17-dione ⇌ 9alpha-hydroxyandrosta-1,4-diene-3,17-dione in the intracellular. R09885, no gene assigned.
- H2O + 9alpha-hydroxyandrosta-1,4-diene-3,17-dione + NAD(+) ⇌ H(+) + NADH(2-) + androsta-1,4-diene-3,17-dione + dioxygen in the intracellular. androsta-1,4-diene-3,17-dione,NADH:oxygen oxidoreductase (9alpha-hydroxylating) (EC 1.14.13.142), encoded by MetaCyc_GJ7J_6818_MONOMER.
- androstenedione + an oxidized electron acceptor ⇌ AH2 + androsta-1,4-diene-3,17-dione in the intracellular. androstenedione:acceptor Delta1-oxidoreductase (EC 1.3.99.4), encoded by MetaCyc_GJ7J_3419_MONOMER.
- cholesterol + dioxygen ⇌ hydrogen peroxide + cholest-4-en-3-one in the intracellular. Cholesterol:oxygen oxidoreductase (EC 1.1.3.6), encoded by BC1002_3673.

Genes: BC1002_3673, BC1002_4695, MetaCyc_GJ7J_4775_MONOMER, MetaCyc_GJ7J_3419_MONOMER, MetaCyc_GJ7J_6818_MONOMER

Subsystem: Steroid degradation